# Carbohydrate metabolism > nucleotide sugar biosynthesis > UDP-D-xylose biosynthesis

Organism: Dioscorea dumetorum
Source: MapMan bin assignment (PLAZA 5.0)

Carbohydrate metabolism > nucleotide sugar biosynthesis > UDP-D-xylose biosynthesis > UDP-D-glucuronic acid decarboxylase (10):
DDU137G0027, DDU151G0025, DDU524G0303, DDU550G0157, DDU550G0897, DDU743G0091, DDU815G0015, DDU847G0009, DDU857G0016, DDU857G0037

Carbohydrate metabolism > nucleotide sugar biosynthesis > UDP-D-xylose biosynthesis > UDP-D-apiose / UPD-D-xylose synthetase (2):
DDU556G0379, DDU739G0057

Identifier: 3.13.5
Parent bin: Carbohydrate metabolism > nucleotide sugar biosynthesis
Child terms with annotated genes: Carbohydrate metabolism > nucleotide sugar biosynthesis > UDP-D-xylose biosynthesis > UDP-D-glucuronic acid decarboxylase (10); Carbohydrate metabolism > nucleotide sugar biosynthesis > UDP-D-xylose biosynthesis > UDP-D-apiose / UPD-D-xylose synthetase (2)
